D-Amino acid metabolism - Candidatus Cytomitobacter primus
KEGG pathway cpri00470
Organism: Candidatus Cytomitobacter primus (Prokaryotes > Bacteria > Alphaproteobacteria > Cytomitobacter)
Projected from a reference pathway through KEGG orthologs, so not all of it need apply to this organism.
Class: Metabolism > Metabolism of other amino acids

Reactions:
- L-Alanine <=> D-Alanine (R00401, EC 5.1.1.1). Catalysed by alanine racemase: alr (FZC34_00555).
- D-Alanine => D-Alanyl-D-alanine. ATP + 2 D-Alanine <=> ADP + Orthophosphate + D-Alanyl-D-alanine (R01150, EC 6.3.2.4). Catalysed by D-alanine-D-alanine ligase: FZC34_02050.
- D-Glutamate => UDP-N-acetylmuramoyl-L-alanyl-D-glutamate. ATP + UDP-N-acetylmuramoyl-L-alanine + D-Glutamate <=> ADP + Orthophosphate + UDP-N-acetylmuramoyl-L-alanyl-D-glutamate (R02783, EC 6.3.2.9). Catalysed by UDP-N-acetylmuramoylalanine--D-glutamate ligase: murD (FZC34_00220).
- LL-2,6-Diaminoheptanedioate <=> meso-2,6-Diaminoheptanedioate (R02735, EC 5.1.1.7). Catalysed by diaminopimelate epimerase: dapF (FZC34_01955).
